# Bacillus subtilis MB8_B7

Carbohydrate-active enzymes of this genome, by CAZy family (locus or protein name [GenBank protein]).
Taxonomy ID: 1423
Lineage: cellular organisms; Bacteria; Bacillati; Bacillota; Bacilli; Caryophanales; Bacillaceae; Bacillus; group; Bacillus subtilis
Glycoside Hydrolases (GH) in 51 proteins; GlycosylTransferases (GT) in 45 proteins; Polysaccharide Lyases (PL) in 7 proteins; Carbohydrate Esterases (CE) in 11 proteins; Carbohydrate-Binding Modules (CBM) in 28 proteins

GH1
  GII80_20950 (BglH) [QGI15363.1]
  GII80_01985 (BglC) [QGI11831.1]
  GII80_21385 [QGI15449.1]
  GII80_03190 (GmuD) [QGI12052.1]
GH3
  GII80_01060 (NagZ) [QGI11659.1]
GH4
  GII80_03910 [QGI12184.1]
  GII80_04425 [QGI12283.1]
  GII80_16185 (MelA) [QGI14489.1]
  GII80_20595 [QGI15298.1]
GH5+CBM3
  GII80_09700 (EglS) [QGI13265.1]
GH11
  GII80_10105 (XynA) [QGI13344.1]
GH13
  GII80_18515 (MalL) [QGI14906.1]
  GII80_04235 (TreC) [QGI12246.1]
  GII80_01690 [QGI11775.1]
  GII80_16820 [QGI14587.1]
GH13+CBM26
  GII80_01790 (AmyE) [QGI11794.1]
GH16
  GII80_20850 (BglS) [QGI15344.1]
GH18
  GII80_18245 [QGI14856.1]
GH23
  GII80_06255 (CwlQ) [QGI15596.1]
  GII80_10280 [QGI13373.1]
  GII80_11480 (CwlP) [QGI13602.1]
GH25+CBM50+CBM50
  GII80_22065 [QGI15753.1]
GH26
  GII80_03210 (GmuG) [QGI12056.1]
GH30
  GII80_09710 (XynC) [QGI13267.1]
GH32
  GII80_20320 [QGI15247.1]
  GII80_18460 (LevB) [QGI14898.1]
GH32+CBM66
  GII80_14485 (SacC) [QGI15666.1]
GH42
  GII80_03885 (YesZ) [QGI12179.1]
  GII80_18300 (GanA) [QGI14867.1]
GH43
  GII80_20985 (AbnB) [QGI15370.1]
  GII80_15435 (AbnA) [QGI14347.1]
GH43+CBM6
  GII80_09715 (XynD) [QGI13268.1]
GH43+CBM91
  GII80_09395 [QGI13209.1]
GH46
  GII80_14405 [QGI14151.1]
GH51
  GII80_15275 [QGI15672.1]
  GII80_15390 [QGI14338.1]
GH53
  GII80_18295 (GanB) [QGI14866.1]
GH65
  GII80_18520 (MdxK) [QGI14907.1]
GH68
  GII80_18455 (SacB) [QGI14897.1]
GH73
  GII80_16720 (LytG) [QGI14568.1]
  GII80_19160 (LytD) [QGI15027.1]
GH105
  GII80_03845 (YesR) [QGI12171.1]
  GII80_16100 (RmgQ) [QGI14473.1]
GH126
  GII80_02435 [QGI11917.1]
GH171
  GII80_01055 [QGI11658.1]
GHnc
  GII80_22110 [QGI15761.1]
GT1
  GII80_03130 [QGI12040.1]
  GII80_06605 [QGI12672.1]
  GII80_10435 [QGI13403.1]
GT2
  GII80_19095 [QGI15018.1]
  GII80_20290 [QGI15241.1]
  GII80_18380 [QGI14883.1]
  GII80_02450 [QGI11919.1]
  GII80_03995 [QGI12199.1]
  GII80_20255 (SpsA) [QGI15234.1]
  GII80_07240 [QGI12794.1]
  GII80_06985 [QGI12745.1]
  GII80_04630 [QGI12324.1]
  GII80_19090 (GgaB) [QGI15017.1]
  GII80_11535 (SunS) [QGI13613.1]
  GII80_18370 [QGI14881.1]
  GII80_10635 (CgeD) [QGI13442.1]
  GII80_18395 (EpsE) [QGI14886.1]
  GII80_19020 [QGI15003.1]
GT4
  GII80_16495 (CotsA) [QGI14549.1]
  GII80_19135 (TagE) [QGI15706.1]
  GII80_18400 [QGI14887.1]
  GII80_16480 [QGI14546.1]
  GII80_19015 [QGI15703.1]
  GII80_19040 [QGI15007.1]
  GII80_18390 [QGI14885.1]
  GII80_13345 [QGI13951.1]
  GII80_12090 [QGI13717.1]
GT5
  GII80_16515 (GlgA) [QGI14552.1]
GT8
  GII80_20520 [QGI15283.1]
GT26
  GII80_19145 (TagA) [QGI15024.1]
GT28
  GII80_07220 [QGI12790.1]
  GII80_08205 (MurG) [QGI12979.1]
  GII80_11790 [QGI13661.1]
GT35
  GII80_16510 (GlgP) [QGI14551.1]
GT51
  GII80_12020 [QGI13703.1]
  GII80_16935 [QGI14609.1]
  GII80_05500 [QGI12466.1]
  GII80_20055 [QGI15194.1]
GT119
  GII80_20360 (RodA) [QGI15254.1]
  GII80_08200 (SpovE) [QGI12978.1]
  GII80_08015 (FtsW) [QGI12942.1]
GT122
  GII80_18385 (EpsG) [QGI14884.1]
GTnc
  GII80_04000 [QGI12200.1]
  GII80_20225 [QGI15228.1]
  GII80_03990 [QGI12198.1]
PL1
  GII80_09985 [QGI13321.1]
  GII80_04115 [QGI12223.1]
PL3
  GII80_18715 [QGI14945.1]
PL9
  GII80_19515 [QGI15708.1]
PL11
  GII80_03875 [QGI12177.1]
  GII80_03870 [QGI12176.1]
PL26
  GII80_03890 [QGI12180.1]
CE4
  GII80_08950 [QGI13124.1]
  GII80_06545 (PdaC) [QGI12660.1]
  GII80_05260 [QGI12425.1]
  GII80_04320 (PdaA) [QGI12263.1]
  GII80_00935 (PdaB) [QGI11650.1]
CE7
  GII80_01860 [QGI11807.1]
CE9
  GII80_18745 (NagA) [QGI14951.1]
CE12
  GII80_03855 [QGI12173.1]
  GII80_03880 [QGI12178.1]
  GII80_20875 [QGI15349.1]
CE14
  GII80_12095 (Bshb1) [QGI13718.1]
CBM34+GH13
  GII80_18545 (MdxD) [QGI14912.1]
CBM48+GH13
  GII80_16530 (GlgB) [QGI14555.1]
CBM50
  GII80_06730 [QGI12696.1]
  GII80_06935 [QGI12736.1]
  GII80_14925 (SafA) [QGI14250.1]
  GII80_07450 [QGI12836.1]
  GII80_15070 (SpoviD) [QGI14278.1]
  GII80_07445 (YkvP) [QGI12835.1]
  GII80_22215 [QGI15779.1]
  GII80_13915 [QGI14060.1]
  GII80_12370 [QGI13771.1]
  GII80_06870 [QGI12723.1]
  GII80_07595 [QGI15609.1]
CBM50+CBM50
  GII80_10320 [QGI13381.1]
CBM50+CBM50+CBM50
  GII80_05145 (LytE) [QGI12404.1]
CBM50+CBM50+CBM50+CBM50
  GII80_10430 [QGI13402.1]
CBM50+CBM50+CBM50+CBM50+CBM50
  GII80_05120 (LytF) [QGI12400.1]
CBM50+CBM50+GH18
  GII80_00110 [QGI11513.1]
  GII80_03125 [QGI12039.1]
CBM63
  GII80_09975 (ExlX) [QGI13319.1]
CBM68+CBM48+GH13
  GII80_16010 (PulA) [QGI14457.1]